Organism: Methanosarcina vacuolata Z-761. Proteins placed by automatic annotation (unreviewed entries).

Member: diphthine synthase (EC 2.1.1.98). Genes: dphB (MSVAZ_1780, A0A0E3Q5Q1)
  2-[(3S)-amino-3-carboxypropyl]-L-histidyl-[translation elongation factor 2] + 3 S-adenosyl-L-methionine = diphthine-[translation elongation factor 2] + 3 S-adenosyl-L-homocysteine + 3 H(+) [RHEA:36415]
Member: 2-(3-amino-3-carboxypropyl)histidine synthase (EC 2.5.1.108). Genes: MSVAZ_2565 (A0A0E3Q7L9)
  L-histidyl-[translation elongation factor 2] + S-adenosyl-L-methionine = 2-[(3S)-amino-3-carboxypropyl]-L-histidyl-[translation elongation factor 2] + S-methyl-5'-thioadenosine + H(+) [RHEA:36783]

Pathway: peptidyl-diphthamide biosynthesis (protein modification) in Methanosarcina vacuolata Z-761.
